A KEGG organism pathway
Organism: Cloacibacterium normanense (Prokaryotes > Bacteria > Bacteroidota > Cloacibacterium)
The steps and any description are KEGG's general ones. This genome's genes are matched to them by orthology.
Only part of this genome's gene assignments is listed here.

## Reaction sequence 1 (genes listed for only part of it)
1. D-Fructose 6-phosphate <=> D-Mannose 6-phosphate. D-Mannose 6-phosphate <=> D-Fructose 6-phosphate (R00772, EC 5.3.1.8). Catalysed by mannose-6-phosphate isomerase: EB819_00195.
2. D-Mannose 6-phosphate <=> D-Mannose 1-phosphate (R01818, EC 5.4.2.8). Catalysed by phosphomannomutase: glmM (EB819_11025).
3. D-Mannose 1-phosphate => GDP-mannose. Reaction R00885.

## Further reactions
  D-Fructose 6-phosphate => D-Fructose 1,6-bisphosphate. ATP + D-Fructose 6-phosphate <=> ADP + D-Fructose 1,6-bisphosphate (R00756, EC 2.7.1.11). Catalysed by 6-phosphofructokinase 1: pfkA (EB819_08985); ATP-dependent phosphofructokinase / diphosphate-dependent phosphofructokinase: EB819_03825.
  D-Fructose 6-phosphate <=> D-Fructose 1,6-bisphosphate. Diphosphate + D-Fructose 6-phosphate <=> Orthophosphate + D-Fructose 1,6-bisphosphate (R00764, EC 2.7.1.90). Catalysed by ATP-dependent phosphofructokinase / diphosphate-dependent phosphofructokinase: EB819_03825.
  D-Allose 6-phosphate <=> D-Allulose 6-phosphate (R09030, EC 5.3.1.6). Catalysed by ribose 5-phosphate isomerase B: EB819_11235.

This pathway is Fructose and mannose metabolism - Cloacibacterium normanense.
KEGG pathway cnr00051
Class: Metabolism > Carbohydrate metabolism

## Modules complete in this genome
  GDP-Man biosynthesis, Fru-6P => GDP-Man (M01000)
